# Cytoskeleton in muscle cells - Nymphaea colorata (blue-petal water lily)
KEGG pathway ncol04820
Organism: Nymphaea colorata (blue-petal water lily) (Eukaryotes > Plants > Basal angiosperms > Water-lily family)
Projected from a reference pathway through KEGG orthologs, so not all of it need apply to this organism.
Class: Cellular Processes > Cell motility

Genes
- 116249708: LIM domain-containing protein WLIM1-like [K09377]
- 116252870: LIM domain-containing protein WLIM2b-like [K09377]
- 116265531: LIM domain-containing protein WLIM2b-like [K09377]
- 116258659: LIM domain-containing protein WLIM1-like [K09377]
- 116265026: peroxisomal and mitochondrial division factor 2-like [K10374]
- 116254004: F-actin-capping protein subunit alpha [K10364]
- 116248517: probable F-actin-capping protein subunit beta [K10365]
- 116264766: enolase [K01689; EC 4.2.1.11]
- 116256672: cytosolic enolase 3 [K01689; EC 4.2.1.11]
- 116258325: enolase 1, chloroplastic [K01689; EC 4.2.1.11]
- 116254316: AMP deaminase isoform X1 [K01490; EC 3.5.4.6]
- 116245942: probable AMP deaminase isoform X1 [K01490; EC 3.5.4.6]
- 116246410: SUN domain-containing protein 1-like [K19347]
